Pathway: Chagas disease - Camelus ferus (Wild Bactrian camel)
KEGG pathway cfr05142
Organism: Camelus ferus (Wild Bactrian camel) (Eukaryotes > Animals > Mammals > Artiodactyla)
Derived from the reference map by orthology, which does not show that the pathway is active here.
Class: Human Diseases > Infectious disease: parasitic

Trypanosoma cruzi is an intracellular protozoan parasite that causes Chagas disease, also called American trypanosomiasis. The parasite life cycle involves hematophagous reduviid bugs as vectors. Once parasites enter the host body, they invade diverse host cells including cardiomyocytes. Establishment of infection depends on various parasite molecules such as cruzipain, oligopeptidase B, and trans-sialidase that activate Ca2+ signaling. Internalized parasites escape from the parasitophorous vacuole using secreted pore-forming TcTOX molecule and replicate in the cytosol. Multiplied parasites eventually lyse infected host cells and are released in the circulation. During these events, the parasites manipulate host innate immunity and elicit cardiomyocyte hypertrophy. T lymphocyte responses are also disturbed.

## Interactions and regulation (reference wiring, genes placed by orthology)
- TLR4 indirectly activates TICAM1.
- TICAM1 indirectly induces expression of IFNB1, 102520714 [CCL5] and 102515788 [CCL2].
- IFNG activates IFNGR1/IFNGR2.
- IFNGR1/IFNGR2 indirectly activates NOS2.
- TNF activates TNFRSF1A.
- TNFRSF1A indirectly activates NOS2.
- The complex of TLR6 + TLR2 activates MYD88.
- MYD88 activates IRAK1/IRAK4.
- MYD88 indirectly activates NOS2.
- IRAK1/IRAK4 activates TRAF6.
- TRAF6 indirectly activates MAP2K4 and IKBKG/CHUK/IKBKB.
- TRAF6 indirectly activates MAPK1/MAPK3 and MAPK14 group (MAPK14, MAPK13, MAPK12, MAPK11) by phosphorylation.
- MAP2K4 activates MAPK8/MAPK10/MAPK9 by phosphorylation.
- MAPK8/MAPK10/MAPK9 activates FOS/JUN by phosphorylation.
- FOS/JUN induces expression of IFNB1, 102520714 [CCL5], 102515788 [CCL2], TNF, IL12A/IL12B, IL6, CXCL8 and 116669206 [CCL3].
- MAPK14 group activates FOS/JUN.
- MAPK14 group indirectly activates PPP2R1B group (PPP2R1B, PPP2R1A, PPP2R2C, PPP2R2A, PPP2R2B, PPP2CB, PPP2CA).
- PPP2R1B group inhibits IRAK1/IRAK4 by dephosphorylation.
- MAPK1/MAPK3 activates FOS/JUN.
- IKBKG/CHUK/IKBKB phosphorylates NFKBIA.
- NFKBIA dissociates from NFKB1/RELA.
- NFKB1/RELA activates PPP2R1B group.
- NFKB1/RELA induces expression of IL1B.
- 102514058 [TLR9] activates MYD88.
- CALR inhibits C1QA/C1QB/C1QC.
- IL10 indirectly inhibits NOS2.
- TGFB1/TGFB2/TGFB3 indirectly inhibits NOS2.
- 102505490 [ACE]/102514118 [ACE] inhibits KNG1.
- KNG1 activates BDKRB2.
- BDKRB2 activates GNAQ group (GNAQ, GNA11, GNA14, GNA15).
- GNAQ group indirectly activates PLCB3 group (PLCB3, PLCB2, PLCB4, PLCB1).
- GNAI3 group (GNAI3, GNAI1, GNAI2, GNAO1) indirectly activates PLCB3 group.
- GNAL/102509921 [GNAS]/102513869 [GNAS] indirectly activates ADCY1.
- PIK3R2 group (PIK3R2, PIK3R1, PIK3CD, PIK3CB, PIK3CA, 102505690 [PIK3R1_2_3]) activates AKT2 group (AKT2, AKT3, AKT1, 102519101 [AKT]) via Phosphatidylinositol-3,4,5-trisphosphate.
- FASLG activates FAS.
- FAS activates FADD.
- FADD activates CASP8.
- FADD binds CFLAR.
- CFLAR inhibits CASP8.
- TNFRSF1A indirectly activates FADD.
- The complex of TGFBR1 + TGFBR2 activates SMAD2 by phosphorylation.
- SMAD2 induces expression of SERPINE1.
- FAS indirectly activates CASP8.
- CASP8 indirectly activates NFKBIA.
- NFKB1/RELA induces expression of IL2.
- The complex of 102514844 [TRAV] + CD3D group (CD3D, CD3E, CD3G, CD247) indirectly activates CASP8.

## Genes
- PIK3CD (102518643): LOW QUALITY PROTEIN: phosphatidylinositol 4,5-bisphosphate 3-kinase catalytic subunit delta isoform [K00922; EC 2.7.1.153]
- PIK3CB (102519994): phosphatidylinositol 4,5-bisphosphate 3-kinase catalytic subunit beta isoform [K00922; EC 2.7.1.153]
- PIK3CA (102523502): phosphatidylinositol 4,5-bisphosphate 3-kinase catalytic subunit alpha isoform [K00922; EC 2.7.1.153]
- 102505490: angiotensin-converting enzyme-like protein Ace3 [K01283; EC 3.4.15.1]
- 102514118: angiotensin-converting enzyme isoform X2 [K01283; EC 3.4.15.1]
- FADD (102519266): FAS-associated death domain protein [K02373]
- NFKB1 (102505905): nuclear factor NF-kappa-B p105 subunit isoform X1 [K02580]
- 102505690: phosphoinositide-3-kinase regulatory subunit alpha/beta/delta [K02649]
- PIK3R2 (102513205): phosphatidylinositol 3-kinase regulatory subunit beta isoform X1 [K02649]
- PIK3R1 (102520923): phosphatidylinositol 3-kinase regulatory subunit alpha isoform X2 [K02649]
- TNF (102510424): tumor necrosis factor [K03156]
- TNFRSF1A (102508884): tumor necrosis factor receptor superfamily member 1A isoform X1 [K03158]
- TRAF6 (102520181): TNF receptor-associated factor 6 [K03175; EC 2.3.2.27]
- PPP2R1B (102505057): serine/threonine-protein phosphatase 2A 65 kDa regulatory subunit A beta isoform isoform X1 [K03456]
- PPP2R1A (102509649): serine/threonine-protein phosphatase 2A 65 kDa regulatory subunit A alpha isoform [K03456]
- KNG1 (102511736): kininogen-1 isoform X2 [K03898]
- BDKRB2 (102503838): B2 bradykinin receptor isoform X1 [K03916]
- SERPINE1 (102505188): plasminogen activator inhibitor 1 [K03982]
- C1QA (102520194): complement C1q subcomponent subunit A [K03986]
- C1QB (116668289): complement C1q subcomponent subunit B [K03987]
- C1QC (116668288): complement C1q subcomponent subunit C [K03988]
- C3 (102512172): complement C3 [K03990]
- PPP2R2C (102509034): protein phosphatase 2, regulatory subunit B, gamma isoform X1 [K04354]
- PPP2R2A (102514622): serine/threonine-protein phosphatase 2A 55 kDa regulatory subunit B alpha isoform isoform X3 [K04354]
- PPP2R2B (102517457): serine/threonine-protein phosphatase 2A 55 kDa regulatory subunit B beta isoform isoform X3 [K04354]
- MAPK1 (102517586): mitogen-activated protein kinase 1 [K04371; EC 2.7.11.24]
- MAPK3 (102521659): mitogen-activated protein kinase 3 [K04371; EC 2.7.11.24]
- FOS (102519397): proto-oncogene c-Fos [K04379]
- PPP2CB (102509650): serine/threonine-protein phosphatase 2A catalytic subunit beta isoform [K04382; EC 3.1.3.16]
- PPP2CA (106728419): serine/threonine-protein phosphatase 2A catalytic subunit alpha isoform [K04382; EC 3.1.3.16]
- TGFBR2 (102509744): TGF-beta receptor type-2 isoform X1 [K04388; EC 2.7.11.30]
- FASLG (102503604): tumor necrosis factor ligand superfamily member 6 [K04389]
- FAS (102518538): tumor necrosis factor receptor superfamily member 6 isoform X1 [K04390]
- CASP8 (102508224): caspase-8 [K04398; EC 3.4.22.61]
- MAP2K4 (102513578): dual specificity mitogen-activated protein kinase kinase 4 isoform X1 [K04430; EC 2.7.12.2]
- MAPK8 (102503577): mitogen-activated protein kinase 8 isoform X1 [K04440; EC 2.7.11.24]
- MAPK10 (102509448): mitogen-activated protein kinase 10 isoform X1 [K04440; EC 2.7.11.24]
- MAPK9 (102518561): mitogen-activated protein kinase 9 isoform X1 [K04440; EC 2.7.11.24]
- MAPK14 (102511078): mitogen-activated protein kinase 14 isoform X1 [K04441; EC 2.7.11.24]
- MAPK13 (102511298): mitogen-activated protein kinase 13 isoform X1 [K04441; EC 2.7.11.24]
- MAPK12 (102516847): mitogen-activated protein kinase 12 isoform X1 [K04441; EC 2.7.11.24]
- MAPK11 (102519781): mitogen-activated protein kinase 11 [K04441; EC 2.7.11.24]
- JUN (102516943): transcription factor AP-1 [K04448]
- AKT2 (102503460): RAC-beta serine/threonine-protein kinase isoform X1 [K04456; EC 2.7.11.1]
- AKT3 (102515350): RAC-gamma serine/threonine-protein kinase isoform X1 [K04456; EC 2.7.11.1]
- 102519101: RAC-gamma serine\/threonine-protein kinase-like [K04456; EC 2.7.11.1]
- AKT1 (106729149): LOW QUALITY PROTEIN: RAC-alpha serine/threonine-protein kinase [K04456; EC 2.7.11.1]
- CHUK (102503497): inhibitor of nuclear factor kappa-B kinase subunit alpha isoform X1 [K04467; EC 2.7.11.10]
- SMAD2 (102508588): mothers against decapentaplegic homolog 2 isoform X1 [K04500]
- IL1B (102521979): interleukin-1 beta [K04519]
- GNAO1 (102503533): guanine nucleotide-binding protein G(o) subunit alpha [K04534]
- GNAI3 (102504487): guanine nucleotide-binding protein G(i) subunit alpha [K04630]
- GNAI1 (102518290): guanine nucleotide-binding protein G(i) subunit alpha-1 isoform X1 [K04630]
- GNAI2 (102522331): guanine nucleotide-binding protein G(i) subunit alpha-2 [K04630]
- 102509921: neuroendocrine secretory protein 55 [K04632]
- 102513869: guanine nucleotide-binding protein G(s) subunit alpha isoform X1 [K04632]
- GNAL (102508705): guanine nucleotide-binding protein G(olf) subunit alpha [K04633]
- GNAQ (102508547): guanine nucleotide-binding protein G(q) subunit alpha isoform X1 [K04634]
- GNA11 (102508599): guanine nucleotide-binding protein subunit alpha-11 [K04635]
- GNA14 (102508791): guanine nucleotide-binding protein subunit alpha-14 [K04636]
- GNA15 (102515656): guanine nucleotide-binding protein subunit alpha-15 [K04637]
- TGFBR1 (102522485): TGF-beta receptor type-1 isoform X1 [K04674; EC 2.7.11.30]
- IFNG (102504614): interferon gamma [K04687]
- CFLAR (102508474): CASP8 and FADD-like apoptosis regulator isoform X3 [K04724]
- MYD88 (102506575): myeloid differentiation primary response protein MyD88 isoform X1 [K04729]
- IRAK1 (102523767): interleukin-1 receptor-associated kinase 1 [K04730; EC 2.7.11.1]
- IRAK4 (102518467): interleukin-1 receptor-associated kinase 4 [K04733; EC 2.7.11.1]
- NFKBIA (102519409): NF-kappa-B inhibitor alpha [K04734]
- RELA (102506204): transcription factor p65 isoform X1 [K04735]
- IFNGR1 (102522759): interferon gamma receptor 1 isoform X1 [K05132]
- IFNGR2 (102523264): interferon gamma receptor 2 isoform X1 [K05133]
- IL6 (102515320): interleukin-6 [K05405]
- IL12A (102507202): interleukin-12 subunit alpha isoform X2 [K05406]
- 116669206: LOW QUALITY PROTEIN: C-C motif chemokine 3-like [K05408]
- IFNB1 (102513411): interferon beta [K05415]
- IL12B (102515488): interleukin-12 subunit beta [K05425]
- IL2 (102514894): interleukin-2 [K05429]
- IL10 (102518112): interleukin-10 [K05443]
- TICAM1 (102522409): TIR domain-containing adapter molecule 1 [K05842]
- PLCB3 (102505338): 1-phosphatidylinositol 4,5-bisphosphate phosphodiesterase beta-3 isoform X1 [K05858; EC 3.1.4.11]
- PLCB2 (102509058): 1-phosphatidylinositol 4,5-bisphosphate phosphodiesterase beta-2 isoform X3 [K05858; EC 3.1.4.11]
- PLCB4 (102513431): 1-phosphatidylinositol 4,5-bisphosphate phosphodiesterase beta-4 isoform X1 [K05858; EC 3.1.4.11]
- PLCB1 (102513996): 1-phosphatidylinositol 4,5-bisphosphate phosphodiesterase beta-1 isoform X1 [K05858; EC 3.1.4.11]
- CD3D (102505672): T-cell surface glycoprotein CD3 delta chain [K06450]
- CD3E (102518964): T-cell surface glycoprotein CD3 epsilon chain [K06451]
- CD3G (102518706): T-cell surface glycoprotein CD3 gamma chain isoform X1 [K06452]
- CD247 (102508673): T-cell surface glycoprotein CD3 zeta chain isoform X1 [K06453]
- IKBKB (102508142): inhibitor of nuclear factor kappa-B kinase subunit beta [K07209; EC 2.7.11.10]
- IKBKG (102519782): NF-kappa-B essential modulator isoform X1 [K07210]
- ADCY1 (102517882): LOW QUALITY PROTEIN: adenylate cyclase type 1 [K08041; EC 4.6.1.1]
- CALR (102514762): calreticulin [K08057]
- CXCL8 (102506409): interleukin-8 [K10030]
- TLR2 (102523960): toll-like receptor 2 isoform X1 [K10159]
- TLR4 (102522349): toll-like receptor 4 isoform X1 [K10160]
- 102514058: toll-like receptor 9 isoform X3 [K10161]
- TLR6 (102517391): toll-like receptor 6 isoform X1 [K10169]
- 102514844: T cell receptor alpha chain V region [K10784]
- 102520714: C-C motif chemokine 5 [K12499]
- NOS2 (102518523): nitric oxide synthase, inducible isoform X1 [K13241; EC 1.14.13.39]
- TGFB1 (102509937): transforming growth factor beta-1 proprotein isoform X1 [K13375]
- TGFB2 (102505811): transforming growth factor beta-2 proprotein isoform X1 [K13376]
- TGFB3 (102517948): transforming growth factor beta-3 proprotein [K13377]
- 102515788: C-C motif chemokine 2 [K14624]
